N(7)-methylguanine-tRNA biosynthesis in Enterovirga rhinocerotis

Class: tRNA modification. Proteins placed by automatic annotation (unreviewed entries).

Member: tRNA (guanine(46)-N(7))-methyltransferase (EC 2.1.1.33). Genes: trmB (EV668_4233, A0A4R7BPT3)
  guanosine(46) in tRNA + S-adenosyl-L-methionine = N(7)-methylguanosine(46) in tRNA + S-adenosyl-L-homocysteine [RHEA:42708]
